Pathway: Protein export - Gemmata obscuriglobus
KEGG pathway gog03060
Organism: Gemmata obscuriglobus (Prokaryotes > Bacteria > Planctomycetota > Gemmata)
Derived from the reference map by orthology, which does not show that the pathway is active here.
Class: Genetic Information Processing > Folding, sorting and degradation

The protein export is the active transport of proteins from the cytoplasm to the exterior of the cell, or to the periplasmic compartment in Gram-negative bacteria. The sec dependent pathway is the general protein export system that transports newly synthesized proteins into or across the cell membrane. The translocation channel is formed from a conserved trimeric membrane protein complex, called the Sec61/SecY complex. The twin-arginine translocation (Tat) pathway is another protein transport system that transports folded proteins in bacteria, archaea, and chloroplasts. Many Tat systems comprise three functionally different membrane proteins, TatA, TatB, and TatC, but TatA and TatE seem to have overlapping functions, with TatA having by far the more important role.

Genes:
* C1280_33655: preprotein translocase subunit SecY [K03076]
* secE (C1280_06210): preprotein translocase subunit SecE [K03073]
* secG (C1280_04155): preprotein translocase subunit SecG [K03075]
* secD (C1280_31525): protein translocase subunit SecD [K12257]
* yajC (C1280_31520): preprotein translocase subunit YajC [K03210]
* C1280_23900: hypothetical protein [K03217]
* C1280_30120: preprotein translocase subunit SecA [K03070; EC 7.4.2.8]
* C1280_34405: preprotein translocase subunit SecA [K03070; EC 7.4.2.8]
* C1280_09320: signal recognition particle protein [K03106; EC 3.6.5.4]
* C1280_22660: signal recognition particle-docking protein FtsY [K03110]
* C1280_19895: hypothetical protein [K03116]
* tatC (C1280_14240): twin-arginine translocase subunit TatC [K03118]
* lspA (C1280_21525): signal peptidase II [K03101; EC 3.4.23.36]
